A KEGG organism pathway
Organism: Candidatus Kirkpatrickella diaphorinae (Prokaryotes > Bacteria > Alphaproteobacteria > Kirkpatrickella)
Projected from a reference pathway through KEGG orthologs, so not all of it need apply to this organism.

Interactions and regulation (reference wiring, genes placed by orthology)
bla inhibits beta-Lactam antibiotics.
beta-Lactam antibiotics inhibits mrdA, N5W20_02085 [ftsI] and the complex of N5W20_03510 [acrB] + N5W20_03515 [acrA] + N5W20_02930 [tolC]/N5W20_03505 [oprM].

Genes
bla (N5W20_01395): class A beta-lactamase [K17836; EC 3.5.2.6]
N5W20_03515: efflux RND transporter periplasmic adaptor subunit [K03585]
N5W20_03510: efflux RND transporter permease subunit [K18138]
N5W20_03505: efflux transporter outer membrane subunit [K18139]
N5W20_02930: TolC family outer membrane protein [K12340]
mrdA (N5W20_01250): penicillin-binding protein 2 [K05515; EC 3.4.16.4]
N5W20_02085: penicillin-binding protein 2 [K03587; EC 3.4.16.4]

This pathway is beta-Lactam resistance - Candidatus Kirkpatrickella diaphorinae.
KEGG pathway kdp01501
Class: Human Diseases > Drug resistance: antimicrobial
